Phosphonate and phosphinate metabolism - Candidatus Pantoea soli
KEGG pathway pdis00440
Organism: Candidatus Pantoea soli (Prokaryotes > Bacteria > Enterobacteria > Pantoea)
The steps and any description are KEGG's general ones. This genome's genes are matched to them by orthology.
Class: Metabolism > Metabolism of other amino acids

Natural products containing carbon-phosphorous bonds, so-called C-P compounds, are derivatives of phosphonate and phosphinate with substitution of alkyl group for hydrogen of phosphorus-hydrogen bonds. C-P compounds have been found in many organisms, but only protists and bacteria, mostly Actinobacteria, have biosynthetic capacity. A common reaction in the biosynthetic pathway is C-P bond forming reaction from phosphoenolpyruvate (PEP) to phosphonopyruvate (PnPy) catalyzed by PEP phosphomutase. 2-Aminoethylphosphonate (AEP) is the most abundant C-P compound in the natural world. AEP derivatives include phosphonoprotein, phosphonoglycan, and phosphonolipid. Other known C-P compounds are bioactive substances used in medicine (antibiotics) and agriculture (herbicide) such as fosfomycin, FR-33289, rhizocticin, and bialaphos.

Reactions:
* Methylphosphonate => alpha-D-Ribose 1-methylphosphonate 5-triphosphate. ATP + Methylphosphonate <=> alpha-D-Ribose 1-methylphosphonate 5-triphosphate + Adenine (R10185, EC 2.7.8.37). Catalysed by alpha-D-ribose 1-methylphosphonate 5-triphosphate synthase subunit PhnL: phnL (D8B20_10775); alpha-D-ribose 1-methylphosphonate 5-triphosphate synthase subunit PhnI: D8B20_10790; alpha-D-ribose 1-methylphosphonate 5-triphosphate synthase subunit PhnH: phnH (D8B20_10795); alpha-D-ribose 1-methylphosphonate 5-triphosphate synthase subunit PhnG: phnG (D8B20_10800).
* alpha-D-Ribose 1-methylphosphonate 5-triphosphate => alpha-D-Ribose 1-methylphosphonate 5-phosphate. alpha-D-Ribose 1-methylphosphonate 5-triphosphate + H2O <=> alpha-D-Ribose 1-methylphosphonate 5-phosphate + Diphosphate (R10186, EC 3.6.1.63). Catalysed by alpha-D-ribose 1-methylphosphonate 5-triphosphate diphosphatase: D8B20_10770.
* alpha-D-Ribose 1-methylphosphonate 5-phosphate => Methane + alpha-D-Ribose 1,2-cyclic phosphate 5-phosphate. alpha-D-Ribose 1-methylphosphonate 5-phosphate + S-Adenosyl-L-methionine + Reduced acceptor <=> alpha-D-Ribose 1,2-cyclic phosphate 5-phosphate + Methane + L-Methionine + 5'-Deoxyadenosine + Acceptor (R10204, EC 4.7.1.1). Catalysed by alpha-D-ribose 1-methylphosphonate 5-phosphate C-P lyase: D8B20_10785.
* alpha-D-Ribose 1,2-cyclic phosphate 5-phosphate => D-Ribose 1,5-bisphosphate. alpha-D-Ribose 1,2-cyclic phosphate 5-phosphate + H2O <=> D-Ribose 1,5-bisphosphate (R10205, EC 3.1.4.55). Catalysed by phosphoribosyl 1,2-cyclic phosphate phosphodiesterase: phnP (D8B20_10760).
